A KEGG organism pathway
Organism: Komagataeibacter sucrofermentans (Prokaryotes > Bacteria > Alphaproteobacteria > Komagataeibacter)
Derived from the reference map by orthology, which does not show that the pathway is active here.

Reaction sequence 1
Step 1: L-Aspartate => 4-Phospho-L-aspartate. ATP + L-Aspartate <=> ADP + 4-Phospho-L-aspartate (R00480, EC 2.7.2.4). Catalysed by aspartate kinase: ACM0P6_03550.
Step 2: 4-Phospho-L-aspartate => L-Aspartate 4-semialdehyde. L-Aspartate 4-semialdehyde + Orthophosphate + NADP+ <=> 4-Phospho-L-aspartate + NADPH + H+ (R02291, EC 1.2.1.11). Catalysed by aspartate-semialdehyde dehydrogenase: ACM0P6_10315.
Step 3: L-Aspartate 4-semialdehyde => (2S,4S)-4-Hydroxy-2,3,4,5-tetrahydrodipicolinate. L-Aspartate 4-semialdehyde + Pyruvate <=> (2S,4S)-4-Hydroxy-2,3,4,5-tetrahydrodipicolinate + H2O (R10147, EC 4.3.3.7). Catalysed by 4-hydroxy-tetrahydrodipicolinate synthase: dapA (ACM0P6_03200).
Step 4: (2S,4S)-4-Hydroxy-2,3,4,5-tetrahydrodipicolinate => 2,3,4,5-Tetrahydrodipicolinate. 2,3,4,5-Tetrahydrodipicolinate + NAD+ + H2O <=> (2S,4S)-4-Hydroxy-2,3,4,5-tetrahydrodipicolinate + NADH + H+ (R04198, EC 1.17.1.8). Catalysed by 4-hydroxy-tetrahydrodipicolinate reductase: dapB (ACM0P6_09705). Alternatively: 2,3,4,5-Tetrahydrodipicolinate + NADP+ + H2O <=> (2S,4S)-4-Hydroxy-2,3,4,5-tetrahydrodipicolinate + NADPH + H+ (R04199, EC 1.17.1.8). Catalysed by 4-hydroxy-tetrahydrodipicolinate reductase: dapB.
Step 5: 2,3,4,5-Tetrahydrodipicolinate => N-Succinyl-2-L-amino-6-oxoheptanedioate. Succinyl-CoA + 2,3,4,5-Tetrahydrodipicolinate + H2O <=> CoA + N-Succinyl-2-L-amino-6-oxoheptanedioate (R04365, EC 2.3.1.117). Catalysed by 2,3,4,5-tetrahydropyridine-2,6-dicarboxylate N-succinyltransferase: dapD (ACM0P6_12790).
Step 6: N-Succinyl-2-L-amino-6-oxoheptanedioate <=> N-Succinyl-LL-2,6-diaminoheptanedioate. N-Succinyl-LL-2,6-diaminoheptanedioate + 2-Oxoglutarate <=> N-Succinyl-2-L-amino-6-oxoheptanedioate + L-Glutamate (R04475, EC 2.6.1.17). Catalysed by acetylornithine/N-succinyldiaminopimelate aminotransferase: ACM0P6_07295; N-succinyldiaminopimelate aminotransferase: ACM0P6_11080.
Step 7: N-Succinyl-LL-2,6-diaminoheptanedioate => LL-2,6-Diaminoheptanedioate. N-Succinyl-LL-2,6-diaminoheptanedioate + H2O <=> Succinate + LL-2,6-Diaminoheptanedioate (R02734, EC 3.5.1.18). Catalysed by succinyl-diaminopimelate desuccinylase: dapE (ACM0P6_12795).
Step 8: LL-2,6-Diaminoheptanedioate <=> meso-2,6-Diaminoheptanedioate (R02735, EC 5.1.1.7). Catalysed by diaminopimelate epimerase: dapF (ACM0P6_12075).
Step 9: meso-2,6-Diaminoheptanedioate => L-Lysine. meso-2,6-Diaminoheptanedioate <=> L-Lysine + CO2 (R00451, EC 4.1.1.20). Catalysed by diaminopimelate decarboxylase: lysA (ACM0P6_00070).

Further reactions
* meso-2,6-Diaminoheptanedioate => UDP-N-acetylmuramoyl-L-alanyl-gamma-D-glutamyl-meso-2,6-diaminopimelate. ATP + UDP-N-acetylmuramoyl-L-alanyl-D-glutamate + meso-2,6-Diaminoheptanedioate <=> ADP + Orthophosphate + UDP-N-acetylmuramoyl-L-alanyl-gamma-D-glutamyl-meso-2,6-diaminopimelate (R02788, EC 6.3.2.13). Catalysed by UDP-N-acetylmuramoyl-L-alanyl-D-glutamate--2,6-diaminopimelate ligase: ACM0P6_04720.
* UDP-N-acetylmuramoyl-L-alanyl-gamma-D-glutamyl-meso-2,6-diaminopimelate => UDP-N-acetylmuramoyl-L-alanyl-D-glutamyl-6-carboxy-L-lysyl-D-alanyl-D-alanine. ATP + UDP-N-acetylmuramoyl-L-alanyl-gamma-D-glutamyl-meso-2,6-diaminopimelate + D-Alanyl-D-alanine <=> ADP + Orthophosphate + UDP-N-acetylmuramoyl-L-alanyl-D-glutamyl-6-carboxy-L-lysyl-D-alanyl-D-alanine (R04617, EC 6.3.2.10). Catalysed by UDP-N-acetylmuramoyl-tripeptide--D-alanyl-D-alanine ligase: ACM0P6_04725.
* L-Homoserine <=> L-Aspartate 4-semialdehyde. L-Homoserine + NAD+ <=> L-Aspartate 4-semialdehyde + NADH + H+ (R01773, EC 1.1.1.3). Catalysed by homoserine dehydrogenase: ACM0P6_07500.
* L-Homoserine <=> L-Aspartate 4-semialdehyde. L-Homoserine + NADP+ <=> L-Aspartate 4-semialdehyde + NADPH + H+ (R01775, EC 1.1.1.3). Catalysed by homoserine dehydrogenase: ACM0P6_07500.

Name of this pathway: Lysine biosynthesis - Komagataeibacter sucrofermentans
KEGG pathway ksu00300
Class: Metabolism > Amino acid metabolism

Modules complete in this genome
* Lysine biosynthesis, succinyl-DAP pathway, aspartate => lysine (M00016)
